Pyrimidine biosynthesis in Tepidanaerobacter acetatoxydans Re1

Genome GCF_000213235.1 (Clostridia); 8 of 10 orthologous groups present.

- PyrB, Asparta (COG0540; Hte carbamoyltransferase, catalytic subunit): TEPRE1_RS12320 (WP_013779487.1, 306 aa)
- AllB, Dihydroorotase (COG0044; EC 3.5.2.3): TEPRE1_RS12315 (WP_013779486.1, 431 aa)
  (S)-dihydroorotate + H2O = N-carbamoyl-L-aspartate + H(+)
- PyrD, Dihydroorotate dehydrogenase (COG0167; EC 1.3.5.2): TEPRE1_RS12300 (WP_013779483.1, 305 aa)
  (S)-dihydroorotate + a quinone = orotate + a quinol
- PyrE, Orotate phosphoribosyltransferase (COG0461; EC 2.4.2.10): TEPRE1_RS12290 (WP_013779481.1, 190 aa)
  orotidine 5'-phosphate + diphosphate = orotate + 5-phospho-alpha-D-ribose 1-diphosphate
- PyrF, Orotidine-5'-phosphate decarboxylase (COG0284; EC 4.1.1.23): TEPRE1_RS12295 (WP_013779482.1, 231 aa)
  orotidine 5'-phosphate + H(+) = UMP + CO2
- Adk, Adenylate kinase (COG0563; EC 2.7.4.3): TEPRE1_RS01040 (WP_013777342.1, 216 aa)
  AMP + ATP = 2 ADP
- PyrH, Uridylate kinase (COG0528; EC 2.7.4.22): TEPRE1_RS06270 (WP_013778325.1, 237 aa)
  UMP + ATP = UDP + ADP
- PyrG, CTP synthase (UTP-ammonia lyase) (COG0504; EC 6.3.4.2): TEPRE1_RS12270 (WP_013779477.1, 535 aa)
  UTP + L-glutamine + ATP + H2O = CTP + L-glutamate + ADP + phosphate + 2 H(+)
Not found in this genome: PyrC (COG0418), Ndk (COG0105)
